Peptide metabolism in Photobacterium phosphoreum
Subsystem of Photobacterium_phosphoreum_MAG_01_testmultiplegenomes (TheMEMOLab/SalmonMicrobialGenomeAtlas_SMGA), a genome-scale metabolic model of Photobacterium phosphoreum. It holds 18 reactions and 4 genes.

- L-alanyl-L-aspartate + H2O <-> L-alanine + L-aspartate in the cytosol. Hydrolysis of L-alanyl-L-aspartate, encoded by Photobacterium_phosphoreum_MAG_01__testmultiplegenomes.RAST.CDS.517 or Photobacterium_phosphoreum_MAG_01__testmultiplegenomes.RAST.CDS.756 or (Photobacterium_phosphoreum_MAG_01__testmultiplegenomes.RAST.CDS.40 or Photobacterium_phosphoreum_MAG_01__testmultiplegenomes.RAST.CDS.39).
- L-alanyl-L-glutamine + H2O <-> L-alanine + L-glutamine in the cytosol. Hydrolysis of L-alanyl-L-glutamine, encoded by Photobacterium_phosphoreum_MAG_01__testmultiplegenomes.RAST.CDS.517 or Photobacterium_phosphoreum_MAG_01__testmultiplegenomes.RAST.CDS.756 or (Photobacterium_phosphoreum_MAG_01__testmultiplegenomes.RAST.CDS.39 or Photobacterium_phosphoreum_MAG_01__testmultiplegenomes.RAST.CDS.40).
- L-alanyl-L-glutamate + H2O <-> L-alanine + L-glutamate in the cytosol. Hydrolysis of L-alanyl-L-glutamate, encoded by Photobacterium_phosphoreum_MAG_01__testmultiplegenomes.RAST.CDS.517 or Photobacterium_phosphoreum_MAG_01__testmultiplegenomes.RAST.CDS.756 or (Photobacterium_phosphoreum_MAG_01__testmultiplegenomes.RAST.CDS.40 or Photobacterium_phosphoreum_MAG_01__testmultiplegenomes.RAST.CDS.39).
- L-alanylglycine + H2O <-> L-alanine + Glycine in the cytosol. Hydrolysis of L-alanylglycine, encoded by Photobacterium_phosphoreum_MAG_01__testmultiplegenomes.RAST.CDS.517 or Photobacterium_phosphoreum_MAG_01__testmultiplegenomes.RAST.CDS.756 or (Photobacterium_phosphoreum_MAG_01__testmultiplegenomes.RAST.CDS.39 or Photobacterium_phosphoreum_MAG_01__testmultiplegenomes.RAST.CDS.40).
- L-alanyl-L-histidine + H2O <-> L-alanine + L-histidine in the cytosol. Hydrolysis of L-alanyl-L-histidine, encoded by Photobacterium_phosphoreum_MAG_01__testmultiplegenomes.RAST.CDS.517 or Photobacterium_phosphoreum_MAG_01__testmultiplegenomes.RAST.CDS.756 or (Photobacterium_phosphoreum_MAG_01__testmultiplegenomes.RAST.CDS.39 or Photobacterium_phosphoreum_MAG_01__testmultiplegenomes.RAST.CDS.40).
- L-alanyl-L-leucine + H2O <-> L-alanine + L-leucine in the cytosol. Hydrolysis of L-alanyl-L-leucine, encoded by Photobacterium_phosphoreum_MAG_01__testmultiplegenomes.RAST.CDS.517 or Photobacterium_phosphoreum_MAG_01__testmultiplegenomes.RAST.CDS.756 or (Photobacterium_phosphoreum_MAG_01__testmultiplegenomes.RAST.CDS.40 or Photobacterium_phosphoreum_MAG_01__testmultiplegenomes.RAST.CDS.39).
- L-alanyl-L-threonine + H2O <-> L-alanine + L-threonine in the cytosol. Hydrolysis of L-alanyl-L-threonine, encoded by Photobacterium_phosphoreum_MAG_01__testmultiplegenomes.RAST.CDS.517 or Photobacterium_phosphoreum_MAG_01__testmultiplegenomes.RAST.CDS.756 or (Photobacterium_phosphoreum_MAG_01__testmultiplegenomes.RAST.CDS.40 or Photobacterium_phosphoreum_MAG_01__testmultiplegenomes.RAST.CDS.39).
- H2O + L-methionyl-L-alanine <-> L-alanine + L-methionine in the cytosol. Hydrolysis of L-methionyl-L-alanine, encoded by Photobacterium_phosphoreum_MAG_01__testmultiplegenomes.RAST.CDS.517 or Photobacterium_phosphoreum_MAG_01__testmultiplegenomes.RAST.CDS.756 or (Photobacterium_phosphoreum_MAG_01__testmultiplegenomes.RAST.CDS.39 or Photobacterium_phosphoreum_MAG_01__testmultiplegenomes.RAST.CDS.40).
- Glycyl-L-methionine + H2O <-> Glycine + L-methionine in the cytosol. Hydrolysis of Glycyl-L-methionine, encoded by Photobacterium_phosphoreum_MAG_01__testmultiplegenomes.RAST.CDS.517 or Photobacterium_phosphoreum_MAG_01__testmultiplegenomes.RAST.CDS.756 or (Photobacterium_phosphoreum_MAG_01__testmultiplegenomes.RAST.CDS.39 or Photobacterium_phosphoreum_MAG_01__testmultiplegenomes.RAST.CDS.40).
- Glycyl-L-asparagine + H2O <-> L-asparagine + Glycine in the cytosol. Hydrolysis of Glycyl-L-asparagine, encoded by Photobacterium_phosphoreum_MAG_01__testmultiplegenomes.RAST.CDS.517 or Photobacterium_phosphoreum_MAG_01__testmultiplegenomes.RAST.CDS.756 or (Photobacterium_phosphoreum_MAG_01__testmultiplegenomes.RAST.CDS.39 or Photobacterium_phosphoreum_MAG_01__testmultiplegenomes.RAST.CDS.40).
- Glycyl-L-aspartate + H2O <-> L-aspartate + Glycine in the cytosol. Hydrolysis of Glycyl-L-aspartate, encoded by Photobacterium_phosphoreum_MAG_01__testmultiplegenomes.RAST.CDS.517 or Photobacterium_phosphoreum_MAG_01__testmultiplegenomes.RAST.CDS.756 or (Photobacterium_phosphoreum_MAG_01__testmultiplegenomes.RAST.CDS.39 or Photobacterium_phosphoreum_MAG_01__testmultiplegenomes.RAST.CDS.40).
- Glycyl-L-glutamine + H2O <-> L-glutamine + Glycine in the cytosol. Hydrolysis of Glycyl-L-glutamine, encoded by Photobacterium_phosphoreum_MAG_01__testmultiplegenomes.RAST.CDS.517 or Photobacterium_phosphoreum_MAG_01__testmultiplegenomes.RAST.CDS.756 or (Photobacterium_phosphoreum_MAG_01__testmultiplegenomes.RAST.CDS.39 or Photobacterium_phosphoreum_MAG_01__testmultiplegenomes.RAST.CDS.40).
- Glycyl-L-glutamate + H2O <-> L-glutamate + Glycine in the cytosol. Hydrolysis of Glycyl-L-glutamate, encoded by Photobacterium_phosphoreum_MAG_01__testmultiplegenomes.RAST.CDS.517 or Photobacterium_phosphoreum_MAG_01__testmultiplegenomes.RAST.CDS.756 or (Photobacterium_phosphoreum_MAG_01__testmultiplegenomes.RAST.CDS.40 or Photobacterium_phosphoreum_MAG_01__testmultiplegenomes.RAST.CDS.39).
- Glycylleucine + H2O <-> Glycine + L-leucine in the cytosol. Hydrolysis of Glycylleucine (EC 3.4.11.2), encoded by Photobacterium_phosphoreum_MAG_01__testmultiplegenomes.RAST.CDS.517 or Photobacterium_phosphoreum_MAG_01__testmultiplegenomes.RAST.CDS.756 or (Photobacterium_phosphoreum_MAG_01__testmultiplegenomes.RAST.CDS.39 or Photobacterium_phosphoreum_MAG_01__testmultiplegenomes.RAST.CDS.40).
- Glycylphenylalanine + H2O <-> Glycine + L-phenylalanine in the cytosol. Hydrolysis of Glycylphenylalanine (EC 3.4.11.2, 3.4.13), encoded by Photobacterium_phosphoreum_MAG_01__testmultiplegenomes.RAST.CDS.517 or Photobacterium_phosphoreum_MAG_01__testmultiplegenomes.RAST.CDS.756 or (Photobacterium_phosphoreum_MAG_01__testmultiplegenomes.RAST.CDS.39 or Photobacterium_phosphoreum_MAG_01__testmultiplegenomes.RAST.CDS.40).
- Glycylproline + H2O <-> Glycine + L-proline in the cytosol. Hydrolysis of Prolylglycine (EC 3.4.13.18), encoded by Photobacterium_phosphoreum_MAG_01__testmultiplegenomes.RAST.CDS.517 or Photobacterium_phosphoreum_MAG_01__testmultiplegenomes.RAST.CDS.756 or (Photobacterium_phosphoreum_MAG_01__testmultiplegenomes.RAST.CDS.40 or Photobacterium_phosphoreum_MAG_01__testmultiplegenomes.RAST.CDS.39).
- Glycyl-L-tyrosine + H2O <-> Glycine + L-tyrosine in the cytosol. Hydrolysis of Glycyl-L-tyrosine, encoded by Photobacterium_phosphoreum_MAG_01__testmultiplegenomes.RAST.CDS.517 or Photobacterium_phosphoreum_MAG_01__testmultiplegenomes.RAST.CDS.756 or (Photobacterium_phosphoreum_MAG_01__testmultiplegenomes.RAST.CDS.40 or Photobacterium_phosphoreum_MAG_01__testmultiplegenomes.RAST.CDS.39).
- Gly-Cys + H2O -> L-cysteine + Glycine in the cytosol. Gly-Cys aminopeptidase, encoded by Photobacterium_phosphoreum_MAG_01__testmultiplegenomes.RAST.CDS.517 or Photobacterium_phosphoreum_MAG_01__testmultiplegenomes.RAST.CDS.756 or (Photobacterium_phosphoreum_MAG_01__testmultiplegenomes.RAST.CDS.39 or Photobacterium_phosphoreum_MAG_01__testmultiplegenomes.RAST.CDS.40).

Genes: Photobacterium_phosphoreum_MAG_01__testmultiplegenomes.RAST.CDS.517, Photobacterium_phosphoreum_MAG_01__testmultiplegenomes.RAST.CDS.756, Photobacterium_phosphoreum_MAG_01__testmultiplegenomes.RAST.CDS.40, Photobacterium_phosphoreum_MAG_01__testmultiplegenomes.RAST.CDS.39